AGORA2 Blautia luti ERR1022337: Phenylalanine metabolism
Organism: Blautia luti ERR1022337
10 reactions and 14 genes.

1. 3-deoxy-D-arabino-heptulosonate 7-phosphate synthetase, EC 4.1.2.15
   D-Erythrose 4-phosphate + H2O + Phosphoenolpyruvate → 2-Dehydro-3-deoxy-D-arabino-heptonate 7-phosphate + phosphate  (cytosol)
   Genes: unknown genes and ERR1022337.contigs.RAST.CDS.3194
   MetaNetX MNXR1486

2. 3-dehydroquinate synthase, EC 4.2.3.4
   2-Dehydro-3-deoxy-D-arabino-heptonate 7-phosphate → 3-Dehydroquinate + phosphate  (cytosol)
   Genes: ERR1022337.contigs.RAST.CDS.1796
   MetaNetX MNXR1594

3. 3-dehydroquinate dehydratase, irreversible, EC 4.2.1.10
   3-Dehydroquinate → 3-Dehydroshikimate + H2O  (cytosol)
   Genes: ERR1022337.contigs.RAST.CDS.3152
   MetaNetX MNXR55233

4. shikimate dehydrogenase, EC 1.1.1.25
   3-Dehydroshikimate + H+ + NADPH ⇌ NADP+ + Shikimate  (cytosol)
   Genes: ERR1022337.contigs.RAST.CDS.3085 or ERR1022337.contigs.RAST.CDS.3151 or ERR1022337.contigs.RAST.CDS.3155
   MetaNetX MNXR55917

5. shikimate kinase, EC 2.7.1.71
   ATP + Shikimate → ADP + H+ + Shikimate 5-phosphate  (cytosol)
   Genes: ERR1022337.contigs.RAST.CDS.1972 or ERR1022337.contigs.RAST.CDS.14 or ERR1022337.contigs.RAST.CDS.3159
   MetaNetX MNXR4842

6. 3-phosphoshikimate 1-carboxyvinyltransferase, EC 2.5.1.19
   Phosphoenolpyruvate + Shikimate 5-phosphate ⇌ 5-O-(1-Carboxyvinyl)-3-phosphoshikimate + phosphate  (cytosol)
   Genes: ERR1022337.contigs.RAST.CDS.1848
   MetaNetX MNXR4464

7. chorismate synthase, EC 4.2.3.5
   5-O-(1-Carboxyvinyl)-3-phosphoshikimate → chorismate + phosphate  (cytosol)
   Genes: ERR1022337.contigs.RAST.CDS.2335
   MetaNetX MNXR1160

8. L-arogenate:2-oxoglutarate aminotransferase, EC 2.6.1.57
   L-Arogenate + Oxaloacetate ⇌ L-aspartate + Prephenate  (cytosol)
   Genes: ERR1022337.contigs.RAST.CDS.1004
   MetaNetX MNXR8691

9. prephenate dehydratase, EC 4.2.1.51
   H+ + Prephenate → CO2 + H2O + keto-phenylpyruvate  (cytosol)
   Genes: ERR1022337.contigs.RAST.CDS.2607
   MetaNetX MNXR4404

10. Phenylalanine Transaminase, EC 2.6.1.1, 2.6.1.42, 2.6.1.5, 2.6.1.57, 2.6.1.58, 2.6.1.9
   2-Oxoglutarate + L-phenylalanine ⇌ L-glutamate + keto-phenylpyruvate  (cytosol)
   Genes: ERR1022337.contigs.RAST.CDS.1004 or (ERR1022337.contigs.RAST.CDS.2705 and unknown gene)
   Rhea 25155; KEGG R00694; MetaNetX MNXR102631

Genes: ERR1022337.contigs.RAST.CDS.2335, ERR1022337.contigs.RAST.CDS.3194, ERR1022337.contigs.RAST.CDS.1796, ERR1022337.contigs.RAST.CDS.3152, ERR1022337.contigs.RAST.CDS.1004, ERR1022337.contigs.RAST.CDS.2705, ERR1022337.contigs.RAST.CDS.2607, ERR1022337.contigs.RAST.CDS.1848, ERR1022337.contigs.RAST.CDS.3085, ERR1022337.contigs.RAST.CDS.3151, ERR1022337.contigs.RAST.CDS.3155, ERR1022337.contigs.RAST.CDS.1972, ERR1022337.contigs.RAST.CDS.14, ERR1022337.contigs.RAST.CDS.3159